RNA biosynthesis > RNA polymerase II-dependent transcription > transcription initiation > TATA box-binding protein (TBP) regulation > NC2 regulator heterodimer > component alpha
Solanum lycopersicum, MapMan bin assignment (PLAZA 5.0)

Identifier: 15.3.3.6.1.1
Parent bin: RNA biosynthesis > RNA polymerase II-dependent transcription > transcription initiation > TATA box-binding protein (TBP) regulation > NC2 regulator heterodimer

Genes assigned to this bin (2):
- LOC101246965 (uncharacterized LOC101246965)
- Solyc11g072150.3
